One subsystem of 86105.3 (emmamglass/ProbioticsAndWomensHealth), a genome-scale metabolic model of Candidatus Jidaibacter acanthamoebae: 4 reactions and 8 genes.
The model file names no subsystems; reactions are grouped by the subsystem or pathway that their identifiers have in BiGG, VMH, KEGG or MetaCyc, so a group may be only a fragment of its pathway.
Identifiers like mad:HP15_4172 are KEGG genes, often of other species, which seem to stand in for this genome's matching genes.

1. Nad+ Oxidoreductase, EC 1.17.1.9, 1.2.1.2
   NAD + Formate -> NADH + CO2  (cytosol)
   Genes: mad:HP15_4172 or msq:BKP64_06310

2. Aminomethyltransferase, EC 1.4.4.2, 1.8.1.4, 2.1.2.10
   NAD + Glycine + Tetrahydrofolate <-> NADH + CO2 + NH3 + 5-10-Methylenetetrahydrofolate  (cytosol)
   Genes: eaa:I862_00755 or msd:MYSTI_06963 or eaa:I862_05115

3. (R)-3-Hydroxybutanoyl-CoA:NADP+ oxidoreductase, EC 1.1.1.36
   (R)-3-Hydroxybutanoyl-CoA + NADP <-> NADPH + H+ + Acetoacetyl-CoA  (cytosol)
   Genes: eaa:I862_06990

4. Phosphoglycolate Phosphatase, Glyoxysomal, EC 3.1.3.18
   2-Phosphoglycolate + H2O -> Glycolate + Phosphate  (cytosol)
   Genes: bme:BMEII0327 or eaa:I862_00590

Subsystem: Glyoxylate and dicarboxylate metabolism